MapMan bin: amino acid metabolism > synthesis > histidine > phosphoribosylformimino-5-aminoimidazole carboxamide ribotide isomerase (BBM II);amino acid metabolism > synthesis
Species: Chlamydomonas reinhardtii
Database: MapMan bin assignment (MapMan 3, JGI v5.5)
Parent bin: amino acid metabolism > synthesis > histidine > phosphoribosylformimino-5-aminoimidazole carboxamide ribotide isomerase (BBM II);amino acid metabolism
Child terms with annotated genes: amino acid metabolism > synthesis > histidine > phosphoribosylformimino-5-aminoimidazole carboxamide ribotide isomerase (BBM II);amino acid metabolism > synthesis > histidine (1)

amino acid metabolism > synthesis > histidine > phosphoribosylformimino-5-aminoimidazole carboxamide ribotide isomerase (BBM II);amino acid metabolism > synthesis > histidine (1):
CHLRE_11g481500v5
